Butanoate metabolism in [Ruminococcus] faecis (metagenomic species pangenome msp_0152)
Subsystem of Gut microbiome atlas model msp_0152, a genome-scale metabolic model of [Ruminococcus] faecis (metagenomic species pangenome msp_0152). It holds 6 reactions.
The model file names no subsystems; reactions are grouped by the subsystem or pathway that their identifiers have in BiGG, VMH, KEGG or MetaCyc, so a group may be only a fragment of its pathway.

1. butyraldehyde:NAD+ oxidoreductase (CoA-acetylating), EC 1.2.1.10, 1.2.1.57
   NAD + CoA + Butanal → NADH + H+ + Butyryl-CoA  (cytosol)

2. 4-Hydroxybutanoate:NAD+ oxidoreductase, EC 1.1.1.61
   NADH + H+ + 4-Oxobutanoate → NAD + 4-Hydroxybutanoate  (cytosol)

3. acetyl-CoA: 4-hydroxybutanoate CoA transferase, EC 2.8.3.-
   Acetyl-CoA + 4-Hydroxybutanoate ⇌ Acetate + 4-Hydroxybutyryl-CoA  (cytosol)

4. 4-hydroxybutyryl-CoA dehydratase, EC 4.2.1.120
   4-Hydroxybutyryl-CoA ⇌ H2O + 3-Butenoyl-CoA  (cytosol)

5. Vinylacetyl-CoA delta3-delta2-isomerase, EC 5.3.3.3
   3-Butenoyl-CoA ⇌ Crotonyl-CoA  (cytosol)

6. Acetoin:NAD+ oxidoreductase, EC 1.1.1.5, 1.1.1.4
   NADH + H+ + DTYL → NAD + ACTN  (cytosol)